A KEGG organism pathway
Organism: Yersinia massiliensis (Prokaryotes > Bacteria > Enterobacteria > Yersinia)
The steps and any description are KEGG's general ones. This genome's genes are matched to them by orthology.

Reactions
5-Oxopentanoate <=> Glutarate. 5-Oxopentanoate + NAD+ + H2O <=> Glutarate + NADH + H+ (R02401, EC 1.2.1.20). Catalysed by succinate-semialdehyde dehydrogenase / glutarate-semialdehyde dehydrogenase: DA391_01895.
Crotonoyl-CoA => (S)-3-Hydroxybutanoyl-CoA. (S)-3-Hydroxybutanoyl-CoA <=> Crotonoyl-CoA + H2O (R03026, EC 4.2.1.17). Catalysed by 3-hydroxyacyl-CoA dehydrogenase / enoyl-CoA hydratase / 3-hydroxybutyryl-CoA epimerase: fadJ (DA391_06955); 3-hydroxyacyl-CoA dehydrogenase / enoyl-CoA hydratase / 3-hydroxybutyryl-CoA epimerase / enoyl-CoA isomerase: fadB (DA391_21505).
(S)-3-Hydroxybutanoyl-CoA <=> Acetoacetyl-CoA. (S)-3-Hydroxybutanoyl-CoA + NAD+ <=> Acetoacetyl-CoA + NADH + H+ (R01975, EC 1.1.1.35). Catalysed by 3-hydroxyacyl-CoA dehydrogenase / enoyl-CoA hydratase / 3-hydroxybutyryl-CoA epimerase: fadJ; 3-hydroxyacyl-CoA dehydrogenase / enoyl-CoA hydratase / 3-hydroxybutyryl-CoA epimerase / enoyl-CoA isomerase: fadB.
L-Lysine <=> D-Lysine (R00460, EC 5.1.1.10). Catalysed by amino-acid racemase: DA391_07030.
2-Oxoadipate => (R)-2-Hydroxyglutarate. 2-Oxoadipate + Oxygen <=> (R)-2-Hydroxyglutarate + CO2 (R13011, EC 1.13.11.93). Catalysed by 2-oxoadipate dioxygenase/decarboxylase: DA391_14375.
(R)-2-Hydroxyglutarate <=> 2-Oxoglutarate (R13036, EC 1.1.-.-). Catalysed by (R)-2-hydroxyglutarate dehydrogenase: DA391_11960.
[Dihydrolipoyllysine-residue succinyltransferase] S-glutaryldihydrolipoyllysine => Glutaryl-CoA. Glutaryl-CoA + Enzyme N6-(dihydrolipoyl)lysine <=> CoA + [Dihydrolipoyllysine-residue succinyltransferase] S-glutaryldihydrolipoyllysine (R02571, EC 2.3.1.61). Catalysed by 2-oxoglutarate dehydrogenase E2 component (dihydrolipoamide succinyltransferase): DA391_15590.
Enzyme N6-(dihydrolipoyl)lysine => Enzyme N6-(lipoyl)lysine. Enzyme N6-(dihydrolipoyl)lysine + NAD+ <=> Enzyme N6-(lipoyl)lysine + NADH + H+ (R07618, EC 1.8.1.4). Catalysed by dihydrolipoyl dehydrogenase: lpdA (DA391_18520), DA391_22230.

Compounds on the reference map, across all species
Acetyl-CoA; 2-Oxoglutarate; Glycine; Succinate; L-Lysine; Thiamin diphosphate; Butanoyl-CoA; Acetoacetate; 2-Oxoadipate; Acetoacetyl-CoA; L-Pipecolate; 5-Aminopentanoate; N6-(L-1,3-Dicarboxypropyl)-L-lysine; (S)-2,3,4,5-Tetrahydropyridine-2-carboxylate; Carnitine; Glutarate; Glutaryl-CoA; D-Lysine; Crotonoyl-CoA; L-2-Aminoadipate; 5-Aminopentanamide; (R)-2-Hydroxyglutarate; (3S)-3,6-Diaminohexanoate; (S)-3-Hydroxybutanoyl-CoA; 4-Trimethylammoniobutanal; 4-Trimethylammoniobutanoate; (3S,5S)-3,5-Diaminohexanoate; Procollagen 5-hydroxy-L-lysine; (3S)-3-Hydroxy-N6,N6,N6-trimethyl-L-lysine; Cadaverine; Protein lysine; N6-Acetyl-L-lysine; 5-Acetamidopentanoate; (S)-2-Hydroxyglutarate; 6-Amino-2-oxohexanoate; 5-Oxopentanoate; 5-Phosphooxy-L-lysine; (S)-5-Amino-3-oxohexanoic acid; N6,N6,N6-Trimethyl-L-lysine; D-Lysopine; L-2-Aminoadipate 6-semialdehyde; Delta1-Piperideine-2-carboxylate; 5-(D-Galactosyloxy)-L-lysine-procollagen; (2R,5S)-2,5-Diaminohexanoate; L-3-Aminobutyryl-CoA; Protein N6-methyl-L-lysine; Protein N6,N6-dimethyl-L-lysine; Protein N6,N6,N6-trimethyl-L-lysine; 6-Acetamido-2-oxohexanoate; 2-Amino-5-oxohexanoate; [Dihydrolipoyllysine-residue succinyltransferase] S-glutaryldihydrolipoyllysine; 5-Aminopentanal; Enzyme N6-(lipoyl)lysine; Enzyme N6-(dihydrolipoyl)lysine; L-Hydroxylysine; 4-Carboxy-1-hydroxybutyryl-ThPP

This pathway is Lysine degradation - Yersinia massiliensis.
KEGG pathway yma00310
Class: Metabolism > Amino acid metabolism

Related pathways
Citrate cycle (TCA cycle); Lysine biosynthesis; Biotin metabolism
